L-lysine biosynthesis via DAP pathway in Metschnikowia aff. pulcherrima

Class: Amino-acid biosynthesis. Proteins placed by automatic annotation (unreviewed entries).

Sub-pathway: (S)-tetrahydrodipicolinate from L-aspartate
Step 2 of 4: aspartate-semialdehyde dehydrogenase (EC 1.2.1.11). Genes: MPUL0E01800 (METSCH_E01800, A0A4V1AEP6)
  L-aspartate 4-semialdehyde + phosphate + NADP(+) = 4-phospho-L-aspartate + NADPH + H(+) [RHEA:24284]
